Organism: Prasinoderma coloniale
Source: MapMan bin assignment (PLAZA 5.0)

Genes assigned to this bin (1):
- PRCOL_00002697

MapMan bin: Protein biosynthesis > ribosome biogenesis > small ribosomal subunit (SSU) > SSU processome > pre-40S ribosomal subunit nuclear assembly > UtpB module > assembly factor (TOZ)
Identifier: 17.1.3.2.1.3.4
Parent bin: Protein biosynthesis > ribosome biogenesis > small ribosomal subunit (SSU) > SSU processome > pre-40S ribosomal subunit nuclear assembly > UtpB module
